A KEGG organism pathway
Organism: Bartonella tribocorum BM1374166 (Prokaryotes > Bacteria > Alphaproteobacteria > Bartonella)
Projected from a reference pathway through KEGG orthologs, so not all of it need apply to this organism.

## Reaction sequence 1 (genes listed for only part of it)
(1) D-Erythrose 4-phosphate <=> 4-Phospho-D-erythronate. Reaction R01825. No gene is listed for this step.
(2) 4-Phospho-D-erythronate <=> 2-Oxo-3-hydroxy-4-phosphobutanoate. Reaction R04210. No gene is listed for this step.
(3) 2-Oxo-3-hydroxy-4-phosphobutanoate <=> O-Phospho-4-hydroxy-L-threonine. O-Phospho-4-hydroxy-L-threonine + 2-Oxoglutarate <=> 2-Oxo-3-hydroxy-4-phosphobutanoate + L-Glutamate (R05085, EC 2.6.1.52). Catalysed by phosphoserine aminotransferase: serC (BM1374166_00530).
(4) O-Phospho-4-hydroxy-L-threonine => 2-Amino-3-oxo-4-phosphonooxybutyrate. O-Phospho-4-hydroxy-L-threonine + NAD+ <=> 2-Amino-3-oxo-4-phosphonooxybutyrate + NADH + H+ (R05681, EC 1.1.1.262). Catalysed by 4-hydroxythreonine-4-phosphate dehydrogenase: pdxA (BM1374166_00762).
(5) 2-Amino-3-oxo-4-phosphonooxybutyrate => 3-Amino-2-oxopropyl phosphate. 2-Amino-3-oxo-4-phosphonooxybutyrate <=> 3-Amino-2-oxopropyl phosphate + CO2 (R07406, EC 1.1.1.262). Catalysed by 4-hydroxythreonine-4-phosphate dehydrogenase: pdxA.
(6) 3-Amino-2-oxopropyl phosphate => Pyridoxine phosphate. 3-Amino-2-oxopropyl phosphate + 1-Deoxy-D-xylulose 5-phosphate <=> Pyridoxine phosphate + Orthophosphate + 2 H2O (R05838, EC 2.6.99.2). Catalysed by pyridoxine 5-phosphate synthase: pdxJ (BM1374166_01478).
(7) Pyridoxine phosphate => Pyridoxal phosphate. Pyridoxine phosphate + Oxygen <=> Hydrogen peroxide + Pyridoxal phosphate (R00278, EC 1.4.3.5). Catalysed by pyridoxamine 5'-phosphate oxidase: pdxH (BM1374166_00600).

## Further reactions
- O-Phospho-4-hydroxy-L-threonine => 4-Hydroxy-L-threonine. O-Phospho-4-hydroxy-L-threonine + H2O <=> 4-Hydroxy-L-threonine + Orthophosphate (R05086, EC 4.2.3.1). Catalysed by threonine synthase: thrC (BM1374166_00620).
- Pyridoxine <=> Pyridoxal. Pyridoxine + Oxygen <=> Pyridoxal + Hydrogen peroxide (R01711, EC 1.4.3.5). Catalysed by pyridoxamine 5'-phosphate oxidase: pdxH.
- Pyridoxamine phosphate => Pyridoxal phosphate. Pyridoxamine phosphate + H2O + Oxygen <=> Pyridoxal phosphate + Ammonia + Hydrogen peroxide (R00277, EC 1.4.3.5). Catalysed by pyridoxamine 5'-phosphate oxidase: pdxH.
- Pyridoxamine <=> Pyridoxal. Pyridoxamine + H2O + Oxygen <=> Pyridoxal + Ammonia + Hydrogen peroxide (R01710, EC 1.4.3.5). Catalysed by pyridoxamine 5'-phosphate oxidase: pdxH.

This pathway is Vitamin B6 metabolism - Bartonella tribocorum BM1374166.
KEGG pathway btx00750
Class: Metabolism > Metabolism of cofactors and vitamins
